Transport, Inner Membrane in Prolixibacter bellariivorans ATCC BAA 1284
Subsystem of EMBL GEMs Prolixibacter bellariivorans ATCC BAA 1284, a genome-scale metabolic model of Prolixibacter bellariivorans ATCC BAA 1284. It holds 111 reactions and 30 genes.
The model file names no subsystems; reactions are grouped by the subsystem or pathway that their identifiers have in BiGG, VMH, KEGG or MetaCyc, so a group may be only a fragment of its pathway.

1. 1,2 diacylglycerol transport via flipping (periplasm to cytoplasm, n-C12:0) (12DGR120tipp)
   1,2-Diacyl-sn-glycerol (didodecanoyl, n-C12:0) [periplasm] => 1,2-Diacyl-sn-glycerol (didodecanoyl, n-C12:0) [cytosol]

2. 1,2 diacylglycerol transport via flipping (periplasm to cytoplasm, n-C14:0) (12DGR140tipp)
   1,2-Diacyl-sn-glycerol (ditetradecanoyl, n-C14:0) [periplasm] => 1,2-Diacyl-sn-glycerol (ditetradecanoyl, n-C14:0) [cytosol]

3. 1,2 diacylglycerol transport via flipping (periplasm to cytoplasm, n-C14:1) (12DGR141tipp)
   1,2-Diacyl-sn-glycerol (ditetradec-7-enoyl, n-C14:1) [periplasm] => 1,2-Diacyl-sn-glycerol (ditetradec-7-enoyl, n-C14:1) [cytosol]

4. 1,2 diacylglycerol transport via flipping (periplasm to cytoplasm, n-C16:1) (12DGR161tipp)
   1,2-Diacyl-sn-glycerol (dihexadec-9-enoyl, n-C16:1) [periplasm] => 1,2-Diacyl-sn-glycerol (dihexadec-9-enoyl, n-C16:1) [cytosol]

5. 1,2 diacylglycerol transport via flipping (periplasm to cytoplasm, n-C18:0) (12DGR180tipp)
   1,2-Diacyl-sn-glycerol (dioctadecanoyl, n-C18:0) [periplasm] => 1,2-Diacyl-sn-glycerol (dioctadecanoyl, n-C18:0) [cytosol]

6. 1,2 diacylglycerol transport via flipping (periplasm to cytoplasm, n-C18:1) (12DGR181tipp)
   1,2-Diacyl-sn-glycerol (dioctadec-11-enoyl, n-C18:1) [periplasm] => 1,2-Diacyl-sn-glycerol (dioctadec-11-enoyl, n-C18:1) [cytosol]

7. 2-Acyl-sn-glycero-3-phosphoethanolamine (n-C12:0) transporter via facilitated diffusion (periplasm) (2AGPE120tipp)
   2-Acyl-sn-glycero-3-phosphoethanolamine (n-C12:0) [periplasm] => 2-Acyl-sn-glycero-3-phosphoethanolamine (n-C12:0) [cytosol]

8. 2-Acyl-sn-glycero-3-phosphoethanolamine (n-C14:0) transporter via facilitated diffusion (periplasm) (2AGPE140tipp)
   2-Acyl-sn-glycero-3-phosphoethanolamine (n-C14:0) [periplasm] => 2-Acyl-sn-glycero-3-phosphoethanolamine (n-C14:0) [cytosol]

9. 2-Acyl-sn-glycero-3-phosphoethanolamine (n-C14:1) transporter via facilitated diffusion (periplasm) (2AGPE141tipp)
   2-Acyl-sn-glycero-3-phosphoethanolamine (n-C14:1) [periplasm] => 2-Acyl-sn-glycero-3-phosphoethanolamine (n-C14:1) [cytosol]

10. 2-Acyl-sn-glycero-3-phosphoethanolamine (n-C16:0) transporter via facilitated diffusion (periplasm) (2AGPE160tipp)
   2-Acyl-sn-glycero-3-phosphoethanolamine (n-C16:0) [periplasm] => 2-Acyl-sn-glycero-3-phosphoethanolamine (n-C16:0) [cytosol]

11. 2-Acyl-sn-glycero-3-phosphoethanolamine (n-C16:1) transporter via facilitated diffusion (periplasm) (2AGPE161tipp)
   2-Acyl-sn-glycero-3-phosphoethanolamine (n-C16:1) [periplasm] => 2-Acyl-sn-glycero-3-phosphoethanolamine (n-C16:1) [cytosol]

12. 2-Acyl-sn-glycero-3-phosphoethanolamine (n-C18:0) transporter via facilitated diffusion (periplasm) (2AGPE180tipp)
   2-Acyl-sn-glycero-3-phosphoethanolamine (n-C18:0) [periplasm] => 2-Acyl-sn-glycero-3-phosphoethanolamine (n-C18:0) [cytosol]

13. 2-Acyl-sn-glycero-3-phosphoethanolamine (n-C18:1) transporter via facilitated diffusion (periplasm) (2AGPE181tipp)
   2-Acyl-sn-glycero-3-phosphoethanolamine (n-C18:1) [periplasm] => 2-Acyl-sn-glycero-3-phosphoethanolamine (n-C18:1) [cytosol]

14. 2-Acyl-sn-glycero-3-phosphoglycerol (n-C12:0) transporter via facilitated diffusion (periplasm) (2AGPG120tipp)
   2-Acyl-sn-glycero-3-phosphoglycerol (n-C12:0) [periplasm] => 2-Acyl-sn-glycero-3-phosphoglycerol (n-C12:0) [cytosol]

15. 2-Acyl-sn-glycero-3-phosphoglycerol (n-C14:0) transporter via facilitated diffusion (periplasm) (2AGPG140tipp)
   2-Acyl-sn-glycero-3-phosphoglycerol (n-C14:0) [periplasm] => 2-Acyl-sn-glycero-3-phosphoglycerol (n-C14:0) [cytosol]

16. 2-Acyl-sn-glycero-3-phosphoglycerol (n-C14:1) transporter via facilitated diffusion (periplasm) (2AGPG141tipp)
   2-Acyl-sn-glycero-3-phosphoglycerol (n-C14:1) [periplasm] => 2-Acyl-sn-glycero-3-phosphoglycerol (n-C14:1) [cytosol]

17. 2-Acyl-sn-glycero-3-phosphoglycerol (n-C16:0) transporter via facilitated diffusion (periplasm) (2AGPG160tipp)
   2-Acyl-sn-glycero-3-phosphoglycerol (n-C16:0) [periplasm] => 2-Acyl-sn-glycero-3-phosphoglycerol (n-C16:0) [cytosol]

18. 2-Acyl-sn-glycero-3-phosphoglycerol (n-C16:1) transporter via facilitated diffusion (periplasm) (2AGPG161tipp)
   2-Acyl-sn-glycero-3-phosphoglycerol (n-C16:1) [periplasm] => 2-Acyl-sn-glycero-3-phosphoglycerol (n-C16:1) [cytosol]

19. 2-Acyl-sn-glycero-3-phosphoglycerol (n-C18:0) transporter via facilitated diffusion (periplasm) (2AGPG180tipp)
   2-Acyl-sn-glycero-3-phosphoglycerol (n-C18:0) [periplasm] => 2-Acyl-sn-glycero-3-phosphoglycerol (n-C18:0) [cytosol]

20. 2-Acyl-sn-glycero-3-phosphoglycerol (n-C18:1) transporter via facilitated diffusion (periplasm) (2AGPG181tipp)
   2-Acyl-sn-glycero-3-phosphoglycerol (n-C18:1) [periplasm] => 2-Acyl-sn-glycero-3-phosphoglycerol (n-C18:1) [cytosol]

21. 3OXOADPt LPAREN pp RPAREN (3OXOADPt_pp)
   H+ [periplasm] + 3-Oxoadipate [periplasm] <=> H+ [cytosol] + 3-Oxoadipate [cytosol]

22. 4 hydroxyphenylacetate transport in via proton symport periplasm (4HOXPACt2pp)
   H+ [periplasm] + 4-Hydroxyphenylacetate [periplasm] => H+ [cytosol] + 4-Hydroxyphenylacetate [cytosol]
   Genes: WP_025862490.1

23. 5-Dehydro-D-gluconate transport via proton symport, reversible (periplasm) (5DGLCNt2rpp)
   5-Dehydro-D-gluconate [periplasm] + H+ [periplasm] <=> 5-Dehydro-D-gluconate [cytosol] + H+ [cytosol]
   Genes: WP_025865795.1

24. Adenine transport via proton symport (reversible) (periplasm) (ADEt2rpp)
   Adenine [periplasm] + H+ [periplasm] <=> Adenine [cytosol] + H+ [cytosol]
   Genes: WP_025862717.1

25. Adenosine transport in via proton symport (periplasm) (ADNt2pp)
   Adenosine [periplasm] + H+ [periplasm] <=> Adenosine [cytosol] + H+ [cytosol]
   Genes: WP_081782345.1

26. D-alanyl-D-alanine (DalaDala) transport via ABC system (periplasm) (ALAALAabcpp)
   ATP [cytosol] + H2O [cytosol] + D-Alanyl-D-alanine [periplasm] => ADP [cytosol] + D-Alanyl-D-alanine [cytosol] + H+ [cytosol] + Phosphate [cytosol]

27. Aerobactin transport via ABC system (periplasm) (ARBTNabcpp)
   ATP [cytosol] + H2O [cytosol] + Aerobactin [periplasm] => ADP [cytosol] + Aerobactin [cytosol] + H+ [cytosol] + Phosphate [cytosol]

28. L-asparagine reversible transport via proton symport (periplasm) (ASNt2rpp)
   L-Asparagine [periplasm] + H+ [periplasm] <=> L-Asparagine [cytosol] + H+ [cytosol]

29. Arsenite transporter via sodium antiport (periplasm) (ASO3t4pp)
   Arsenite [cytosol] + Sodium [periplasm] => Sodium [cytosol] + Arsenite [periplasm]
   Genes: WP_036985397.1

30. L-aspartate transport in via proton symport (periplasm) (ASPt2pp)
   L-Aspartate [periplasm] + H+ [periplasm] => L-Aspartate [cytosol] + H+ [cytosol]
   Genes: WP_025863867.1

31. Butanol transport via proton symport (periplasm) (BTOHt2rpp)
   H+ [periplasm] + Butanol [periplasm] <=> H+ [cytosol] + Butanol [cytosol]

32. CO2 transporter via diffusion (periplasm) (CO2tpp)
   CO2 [periplasm] <=> CO2 [cytosol]
   Genes: none (spontaneous)

33. Cytidine transport in via proton symport (periplasm) (CYTDt2pp)
   Cytidine [periplasm] + H+ [periplasm] <=> Cytidine [cytosol] + H+ [cytosol]
   Genes: WP_081782345.1

34. Deoxyadenosine transport in via proton symport (periplasm) (DADNt2pp)
   Deoxyadenosine [periplasm] + H+ [periplasm] => Deoxyadenosine [cytosol] + H+ [cytosol]
   Genes: WP_081782345.1

35. D-alanine transport in via proton symport (periplasm) (DALAt2pp)
   D-Alanine [periplasm] + H+ [periplasm] => D-Alanine [cytosol] + H+ [cytosol]

36. Deoxycytidine transport in via proton symport (periplasm) (DCYTt2pp)
   Deoxycytidine [periplasm] + H+ [periplasm] => Deoxycytidine [cytosol] + H+ [cytosol]
   Genes: WP_081782345.1

37. Deoxyguanosine transport in via proton symport (periplasm) (DGSNt2pp)
   Deoxyguanosine [periplasm] + H+ [periplasm] => Deoxyguanosine [cytosol] + H+ [cytosol]
   Genes: WP_081782345.1

38. Deoxyinosine transport in via proton symport (periplasm) (DINSt2pp)
   Deoxyinosine [periplasm] + H+ [periplasm] => Deoxyinosine [cytosol] + H+ [cytosol]
   Genes: WP_081782345.1

39. Deoxy D ribose transport via proton symport periplasm (DRIBtpp)
   H+ [periplasm] + Deoxyribose [periplasm] <=> H+ [cytosol] + Deoxyribose [cytosol]
   Genes: WP_025864176.1

40. Deoxyuridine transport in via proton symport (periplasm) (DURIt2pp)
   Deoxyuridine [periplasm] + H+ [periplasm] => Deoxyuridine [cytosol] + H+ [cytosol]
   Genes: WP_081782345.1

41. Ethanol reversible transport via diffusion (periplasm) (ETOHtrpp)
   Ethanol [periplasm] <=> Ethanol [cytosol]
   Genes: none (spontaneous)

42. Fatty-acid--CoA ligase (butanoate transport via vectoral Co-A coupling) (FACOAL40t2pp)
   ATP [cytosol] + CoA [cytosol] + Butyrate (n-C4:0) [periplasm] + H+ [periplasm] => AMP [cytosol] + Butanoyl-CoA [cytosol] + H+ [cytosol] + Diphosphate [cytosol]

43. Enterochelin transport (secretion) (FEENTERtpp)
   Enterochelin [cytosol] + H+ [periplasm] => H+ [cytosol] + Enterochelin [periplasm]

44. L-fucose transport via proton symport (periplasm) (FUCtpp)
   L-Fucose [periplasm] + H+ [periplasm] <=> L-Fucose [cytosol] + H+ [cytosol]
   Genes: WP_025864176.1

45. D-galacturonate transport via proton symport, reversible (periplasm) (GALURt2rpp)
   D-Galacturonate [periplasm] + H+ [periplasm] <=> D-Galacturonate [cytosol] + H+ [cytosol]

46. D-gluconate transport via proton symport, reversible (periplasm) (GLCNt2rpp)
   D-Gluconate [periplasm] + H+ [periplasm] <=> D-Gluconate [cytosol] + H+ [cytosol]
   Genes: WP_025864440.1 or WP_025865795.1

47. D-glucose transport in via proton symport (periplasm) (GLCt2pp)
   D-Glucose [periplasm] + H+ [periplasm] => D-Glucose [cytosol] + H+ [cytosol]
   Genes: WP_027585606.1

48. L-glutamate transport via proton symport, reversible (periplasm) (GLUt2rpp)
   L-Glutamate [periplasm] + H+ [periplasm] <=> L-Glutamate [cytosol] + H+ [cytosol]
   Genes: WP_025863867.1

49. Glycerol transport via channel (periplasm) (GLYCtpp)
   Glycerol [cytosol] <=> Glycerol [periplasm]
   Genes: none (spontaneous)

50. Guanosine transport in via proton symport (periplasm) (GSNt2pp)
   Guanosine [periplasm] + H+ [periplasm] => Guanosine [cytosol] + H+ [cytosol]
   Genes: WP_081782345.1

51. Guanine transport in via proton symport (periplasm) (GUAt2pp)
   Guanine [periplasm] + H+ [periplasm] => Guanine [cytosol] + H+ [cytosol]
   Genes: WP_025862717.1

52. H2O transport via diffusion (periplasm) (H2Otpp)
   H2O [periplasm] <=> H2O [cytosol]
   Genes: none (spontaneous)

53. H2s transport (periplasm) (H2St1pp)
   Hydrogen sulfide [cytosol] => Hydrogen sulfide [periplasm]
   Genes: none (spontaneous)

54. Hydrogen transport diffusion (periplasm) (H2tpp)
   H2 [periplasm] <=> H2 [cytosol]
   Genes: none (spontaneous)

55. Hexanoate transport via proton symport, reversible (periplasm) (HEXt2rpp)
   H+ [periplasm] + Hexanoate (n-C6:0) [periplasm] <=> H+ [cytosol] + Hexanoate (n-C6:0) [cytosol]

56. Hypoxanthine transport in via proton symport (periplasm) (HXANt2pp)
   H+ [periplasm] + Hypoxanthine [periplasm] => H+ [cytosol] + Hypoxanthine [cytosol]
   Genes: WP_025862717.1

57. L-idonate transport via proton symport, reversible (periplasm) (IDONt2rpp), EC 3.6.3
   H+ [periplasm] + L-Idonate [periplasm] <=> H+ [cytosol] + L-Idonate [cytosol]
   Genes: WP_025865795.1

58. Na+/myo-inositol symporter (periplasm) (INOSTt4pp)
   Myo-Inositol [periplasm] + Sodium [periplasm] => Myo-Inositol [cytosol] + Sodium [cytosol]
   Genes: WP_036985469.1

59. Inosine transport in via proton symport (periplasm) (INSt2pp)
   H+ [periplasm] + Inosine [periplasm] <=> H+ [cytosol] + Inosine [cytosol]
   Genes: WP_081782345.1

60. KDO(2)-lipid IV A transport via ABC system (periplasm) (K2L4Aabcpp)
   ATP [cytosol] + H2O [cytosol] + KDO(2)-lipid IV(A) [cytosol] => ADP [cytosol] + H+ [cytosol] + Phosphate [cytosol] + KDO(2)-lipid IV(A) [periplasm]
   Genes: WP_025863427.1 or WP_025864356.1

61. L-alanyl-D-glutamate transport in via proton symport (periplasm) (LALADGLUtpp)
   L-alanine-D-glutamate [periplasm] + H+ [periplasm] => L-alanine-D-glutamate [cytosol] + H+ [cytosol]
   Genes: WP_025864334.1 or WP_027585139.1

62. Methanol reversible transport via diffusion (periplasm) (MEOHtrpp)
   Methanol [periplasm] <=> Methanol [cytosol]
   Genes: none (spontaneous)

63. Nitrate transport via ABC system (periplasm) (NO3abcpp), EC 3.6.3.26
   ATP [cytosol] + H2O [cytosol] + Nitrate [periplasm] => ADP [cytosol] + H+ [cytosol] + Nitrate [cytosol] + Phosphate [cytosol]

64. Oxalate:Formate antiporter (periplasm) (OXFOt4pp)
   Formate [cytosol] + Oxalate [periplasm] <=> Oxalate [cytosol] + Formate [periplasm]

65. Phosphatidate transport via ABC system (n-C12:0, periplasm) (PA120abcpp)
   ATP [cytosol] + H2O [cytosol] + 1,2-didodecanoyl-sn-glycerol 3-phosphate [cytosol] => ADP [cytosol] + H+ [cytosol] + Phosphate [cytosol] + 1,2-didodecanoyl-sn-glycerol 3-phosphate [periplasm]
   Genes: WP_025863427.1 or WP_025864356.1

66. Phosphatidate transport via ABC system (n-C14:0, periplasm) (PA140abcpp)
   ATP [cytosol] + H2O [cytosol] + 1,2-ditetradecanoyl-sn-glycerol 3-phosphate [cytosol] => ADP [cytosol] + H+ [cytosol] + Phosphate [cytosol] + 1,2-ditetradecanoyl-sn-glycerol 3-phosphate [periplasm]
   Genes: WP_025863427.1 or WP_025864356.1

67. Phosphatidate transport via ABC system (n-C14:1, periplasm) (PA141abcpp)
   ATP [cytosol] + H2O [cytosol] + 1,2-ditetradec-7-enoyl-sn-glycerol 3-phosphate [cytosol] => ADP [cytosol] + H+ [cytosol] + Phosphate [cytosol] + 1,2-ditetradec-7-enoyl-sn-glycerol 3-phosphate [periplasm]
   Genes: WP_025863427.1 or WP_025864356.1

68. Phosphatidate transport via ABC system (n-C16:1, periplasm) (PA161abcpp)
   ATP [cytosol] + H2O [cytosol] + 1,2-dihexadec-9-enoyl-sn-glycerol 3-phosphate [cytosol] => ADP [cytosol] + H+ [cytosol] + Phosphate [cytosol] + 1,2-dihexadec-9-enoyl-sn-glycerol 3-phosphate [periplasm]
   Genes: WP_025863427.1 or WP_025864356.1

69. Phosphatidate transport via ABC system (n-C18:0, periplasm) (PA180abcpp)
   ATP [cytosol] + H2O [cytosol] + 1,2-dioctadecanoyl-sn-glycerol 3-phosphate [cytosol] => ADP [cytosol] + H+ [cytosol] + Phosphate [cytosol] + 1,2-dioctadecanoyl-sn-glycerol 3-phosphate [periplasm]
   Genes: WP_025863427.1 or WP_025864356.1

70. Phosphatidate transport via ABC system (n-C18:1, periplasm) (PA181abcpp)
   ATP [cytosol] + H2O [cytosol] + 1,2-dioctadec-11-enoyl-sn-glycerol 3-phosphate [cytosol] => ADP [cytosol] + H+ [cytosol] + Phosphate [cytosol] + 1,2-dioctadec-11-enoyl-sn-glycerol 3-phosphate [periplasm]
   Genes: WP_025863427.1 or WP_025864356.1

71. Phenylacetic acid transport via sodium symport MSF (PACt3)
   Sodium [periplasm] + Phenylacetic acid [periplasm] <=> Sodium [cytosol] + Phenylacetic acid [cytosol]

72. Phosphatidylethanolamine transport via ABC system (n-C12:0, periplasm) (PE120abcpp)
   ATP [cytosol] + H2O [cytosol] + Phosphatidylethanolamine (didodecanoyl, n-C12:0) [cytosol] => ADP [cytosol] + H+ [cytosol] + Phosphate [cytosol] + Phosphatidylethanolamine (didodecanoyl, n-C12:0) [periplasm]
   Genes: WP_025863427.1 or WP_025864356.1

73. Phosphatidylethanolamine transport via ABC system (n-C14:0, periplasm) (PE140abcpp)
   ATP [cytosol] + H2O [cytosol] + Phosphatidylethanolamine (ditetradecanoyl, n-C14:0) [cytosol] => ADP [cytosol] + H+ [cytosol] + Phosphate [cytosol] + Phosphatidylethanolamine (ditetradecanoyl, n-C14:0) [periplasm]
   Genes: WP_025863427.1 or WP_025864356.1

74. Phosphatidylethanolamine transport via ABC system (n-C14:1, periplasm) (PE141abcpp)
   ATP [cytosol] + H2O [cytosol] + Phosphatidylethanolamine (ditetradec-7-enoyl, n-C14:1) [cytosol] => ADP [cytosol] + H+ [cytosol] + Phosphate [cytosol] + Phosphatidylethanolamine (ditetradec-7-enoyl, n-C14:1) [periplasm]
   Genes: WP_025863427.1 or WP_025864356.1

75. Phosphatidylethanolamine transport via ABC system (n-C16:0, periplasm) (PE160abcpp)
   ATP [cytosol] + H2O [cytosol] + Phosphatidylethanolamine (dihexadecanoyl, n-C16:0) [cytosol] => ADP [cytosol] + H+ [cytosol] + Phosphate [cytosol] + Phosphatidylethanolamine (dihexadecanoyl, n-C16:0) [periplasm]
   Genes: WP_025863427.1 or WP_025864356.1

76. Phosphatidylethanolamine transport via ABC system (n-C16:1, periplasm) (PE161abcpp)
   ATP [cytosol] + H2O [cytosol] + Phosphatidylethanolamine (dihexadec-9enoyl, n-C16:1) [cytosol] => ADP [cytosol] + H+ [cytosol] + Phosphate [cytosol] + Phosphatidylethanolamine (dihexadec-9enoyl, n-C16:1) [periplasm]
   Genes: WP_025863427.1 or WP_025864356.1

77. Phosphatidylethanolamine transport via ABC system (n-C18:0, periplasm) (PE180abcpp)
   ATP [cytosol] + H2O [cytosol] + Phosphatidylethanolamine (dioctadecanoyl, n-C18:0) [cytosol] => ADP [cytosol] + H+ [cytosol] + Phosphate [cytosol] + Phosphatidylethanolamine (dioctadecanoyl, n-C18:0) [periplasm]
   Genes: WP_025863427.1 or WP_025864356.1

78. Phosphatidylethanolamine transport via ABC system (n-C18:1, periplasm) (PE181abcpp)
   ATP [cytosol] + H2O [cytosol] + Phosphatidylethanolamine (dioctadec-11-enoyl, n-C18:1) [cytosol] => ADP [cytosol] + H+ [cytosol] + Phosphate [cytosol] + Phosphatidylethanolamine (dioctadec-11-enoyl, n-C18:1) [periplasm]
   Genes: WP_025863427.1 or WP_025864356.1

79. Phosphatidylglycerol transport via ABC system (n-C12:0, periplasm) (PG120abcpp)
   ATP [cytosol] + H2O [cytosol] + Phosphatidylglycerol (didodecanoyl, n-C12:0) [cytosol] => ADP [cytosol] + H+ [cytosol] + Phosphate [cytosol] + Phosphatidylglycerol (didodecanoyl, n-C12:0) [periplasm]
   Genes: WP_025863427.1 or WP_025864356.1

80. Phosphatidylglycerol transport via ABC system (n-C14:0, periplasm) (PG140abcpp)
   ATP [cytosol] + H2O [cytosol] + Phosphatidylglycerol (ditetradecanoyl, n-C14:0) [cytosol] => ADP [cytosol] + H+ [cytosol] + Phosphate [cytosol] + Phosphatidylglycerol (ditetradecanoyl, n-C14:0) [periplasm]
   Genes: WP_025863427.1 or WP_025864356.1

81. Phosphatidylglycerol transport via ABC system (n-C14:1, periplasm) (PG141abcpp)
   ATP [cytosol] + H2O [cytosol] + Phosphatidylglycerol (ditetradec-7-enoyl, n-C14:1) [cytosol] => ADP [cytosol] + H+ [cytosol] + Phosphate [cytosol] + Phosphatidylglycerol (ditetradec-7-enoyl, n-C14:1) [periplasm]
   Genes: WP_025863427.1 or WP_025864356.1

82. Phosphatidylglycerol transport via ABC system (n-C16:0, periplasm) (PG160abcpp)
   ATP [cytosol] + H2O [cytosol] + Phosphatidylglycerol (dihexadecanoyl, n-C16:0) [cytosol] => ADP [cytosol] + H+ [cytosol] + Phosphate [cytosol] + Phosphatidylglycerol (dihexadecanoyl, n-C16:0) [periplasm]
   Genes: WP_025863427.1 or WP_025864356.1

83. Phosphatidylglycerol transport via ABC system (n-C16:1, periplasm) (PG161abcpp)
   ATP [cytosol] + H2O [cytosol] + Phosphatidylglycerol (dihexadec-9-enoyl, n-C16:1) [cytosol] => ADP [cytosol] + H+ [cytosol] + Phosphate [cytosol] + Phosphatidylglycerol (dihexadec-9-enoyl, n-C16:1) [periplasm]
   Genes: WP_025863427.1 or WP_025864356.1

84. Phosphatidylglycerol transport via ABC system (n-C18:0, periplasm) (PG180abcpp)
   ATP [cytosol] + H2O [cytosol] + Phosphatidylglycerol (dioctadecanoyl, n-C18:0) [cytosol] => ADP [cytosol] + H+ [cytosol] + Phosphate [cytosol] + Phosphatidylglycerol (dioctadecanoyl, n-C18:0) [periplasm]
   Genes: WP_025863427.1 or WP_025864356.1

85. Phosphatidylglycerol transport via ABC system (n-C18:1, periplasm) (PG181abcpp)
   ATP [cytosol] + H2O [cytosol] + Phosphatidylglycerol (dioctadec-11-enoyl, n-C18:1) [cytosol] => ADP [cytosol] + H+ [cytosol] + Phosphate [cytosol] + Phosphatidylglycerol (dioctadec-11-enoyl, n-C18:1) [periplasm]
   Genes: WP_025863427.1 or WP_025864356.1

86. Phosphatidylglycerophosphate transport via ABC system (n-C14:1, periplasm) (PGP141abcpp)
   ATP [cytosol] + H2O [cytosol] + Phosphatidylglycerophosphate (ditetradec-7-enoyl, n-C14:1) [cytosol] => ADP [cytosol] + H+ [cytosol] + Phosphate [cytosol] + Phosphatidylglycerophosphate (ditetradec-7-enoyl, n-C14:1) [periplasm]
   Genes: WP_025863427.1 or WP_025864356.1

87. Na+/Propionate symporter (periplasm) (PPAt4pp)
   Sodium [periplasm] + Propionate (n-C3:0) [periplasm] => Sodium [cytosol] + Propionate (n-C3:0) [cytosol]
   Genes: WP_027585927.1

88. L-Prolinylglycine (Pro-Gly) transport via ABC system (periplasm) (PROGLYabcpp)
   ATP [cytosol] + H2O [cytosol] + L-Prolinylglycine [periplasm] => ADP [cytosol] + H+ [cytosol] + Phosphate [cytosol] + L-Prolinylglycine [cytosol]

89. L-proline reversible transport via proton symport (periplasm) (PROt2rpp)
   H+ [periplasm] + L-Proline [periplasm] <=> H+ [cytosol] + L-Proline [cytosol]

90. Na+/Proline-L symporter (periplasm) (PROt4pp)
   Sodium [periplasm] + L-Proline [periplasm] => Sodium [cytosol] + L-Proline [cytosol]
   Genes: WP_025862518.1 or WP_027585927.1

91. D-ribose transport via ABC system (periplasm) (RIBabcpp), EC 3.6.3.17
   ATP [cytosol] + H2O [cytosol] + D-Ribose [periplasm] => ADP [cytosol] + H+ [cytosol] + Phosphate [cytosol] + D-Ribose [cytosol]
   Genes: WP_027585988.1

92. D Tartrate facilitated transport periplasm (TARTRDtpp)
   D-tartrate [periplasm] <=> D-tartrate [cytosol]

93. Thymidine transport in via proton symport (periplasm) (THMDt2pp)
   H+ [periplasm] + Thymidine [periplasm] <=> H+ [cytosol] + Thymidine [cytosol]
   Genes: WP_081782345.1

94. Uridine transport in via proton symport (periplasm) (URIt2pp)
   H+ [periplasm] + Uridine [periplasm] <=> H+ [cytosol] + Uridine [cytosol]
   Genes: WP_081782345.1

95. Xanthosine transport via proton symport (periplasm) (XTSNt2rpp)
   H+ [periplasm] + Xanthosine [periplasm] <=> H+ [cytosol] + Xanthosine [cytosol]
   Genes: WP_081782345.1

96. D-xylose transport in via proton symport (periplasm) (XYLt2pp)
   H+ [periplasm] + D-Xylose [periplasm] => H+ [cytosol] + D-Xylose [cytosol]
   Genes: WP_027585414.1 or WP_036984216.1

97. L-xylulose transport in via proton symport (periplasm) (XYLUt2pp)
   H+ [periplasm] + L-Xylulose [periplasm] => H+ [cytosol] + L-Xylulose [cytosol]

98. Arsenate reversible transport via symport (periplasm) (ASO4rt2rpp)
   H+ [periplasm] + Arsenate [periplasm] <=> Arsenate [cytosol] + H+ [cytosol]

99. Arsenate transporter via sodium antiport (periplasm) (ASO4t4pp)
   Arsenate [cytosol] + Sodium [periplasm] => Sodium [cytosol] + Arsenate [periplasm]
   Genes: WP_036985397.1

100. Cadmium (Cd+2) transport out via proton antiport (periplasm) (CD2t4pp)
   Cadmium [cytosol] + H+ [periplasm] + Potassium [periplasm] => H+ [cytosol] + Potassium [cytosol] + Cadmium [periplasm]
   Genes: WP_025864803.1 and WP_025864804.1 and WP_025864805.1 and WP_025865712.1

101. Ammonium transport out via K+ antiport (periplasm) (NH4t4pp)
   Potassium [cytosol] + Ammonium [periplasm] => Ammonium [cytosol] + Potassium [periplasm]
   Genes: WP_025864843.1

102. Cobalt transport out via proton antiporter (periplasm) (COBALTt4pp)
   Co2+ [cytosol] + H+ [periplasm] + Potassium [periplasm] => H+ [cytosol] + Potassium [cytosol] + Co2+ [periplasm]
   Genes: WP_025864803.1 and WP_025864804.1 and WP_025864805.1 and WP_025865712.1

103. Iron(II) transport out via antiport (periplasm) (FE2t4pp)
   Fe2+ [cytosol] + H+ [periplasm] + Potassium [periplasm] => H+ [cytosol] + Potassium [cytosol] + Fe2+ [periplasm]
   Genes: WP_025864803.1 and WP_025864804.1 and WP_025864805.1 and WP_025865712.1

104. Nickel transport out via antiport (periplasm) (NI2t4pp)
   Nickel [cytosol] + H+ [periplasm] + Potassium [periplasm] => H+ [cytosol] + Potassium [cytosol] + Nickel [periplasm]
   Genes: WP_025864803.1 and WP_025864804.1 and WP_025864805.1 and WP_025865712.1

105. Zinc transport out via antiport (periplasm) (ZN2t4pp)
   Zinc [cytosol] + H+ [periplasm] + Potassium [periplasm] => H+ [cytosol] + Potassium [cytosol] + Zinc [periplasm]
   Genes: WP_025864803.1 and WP_025864804.1 and WP_025864805.1 and WP_025865712.1

106. D-arabinose transport via ABC system (periplasm) (DARBabcpp)
   ATP [cytosol] + H2O [cytosol] + D Arabinose [periplasm] => ADP [cytosol] + H+ [cytosol] + Phosphate [cytosol] + D Arabinose [cytosol]

107. D-arabinose transport via proton antiport (periplasm) (DARBt3ipp)
   H+ [periplasm] + D Arabinose [cytosol] => H+ [cytosol] + D Arabinose [periplasm]
   Genes: WP_025862805.1

108. Glutathione export via ABC system (cytoplasm to periplasm) (GTHRDabc2pp)
   ATP [cytosol] + Reduced glutathione [cytosol] + H2O [cytosol] => ADP [cytosol] + H+ [cytosol] + Phosphate [cytosol] + Reduced glutathione [periplasm]
   Genes: WP_051538919.1

109. Reduced glutathione via ABC system (periplasm) (GTHRDabcpp)
   ATP [cytosol] + H2O [cytosol] + Reduced glutathione [periplasm] => ADP [cytosol] + Reduced glutathione [cytosol] + H+ [cytosol] + Phosphate [cytosol]

110. Indole transport via proton symport, irreversible (periplasm) (INDOLEt2pp)
   H+ [cytosol] + Indole [cytosol] => H+ [periplasm] + Indole [periplasm]
   Genes: WP_025866054.1 or WP_027585538.1 or (WP_025866054.1 and WP_025866055.1) or (WP_025866054.1 and WP_025866055.1 and WP_027585674.1)

111. Indole transport via proton symport, reversible (periplasm) (INDOLEt2rpp)
   H+ [periplasm] + Indole [periplasm] <=> H+ [cytosol] + Indole [cytosol]

Genes: WP_025862490.1, WP_025865795.1, WP_025862717.1, WP_081782345.1, WP_036985397.1, WP_025863867.1, WP_025864803.1, WP_025864804.1, WP_025864805.1, WP_025865712.1, WP_025862805.1, WP_025864176.1, WP_025864440.1, WP_027585606.1, WP_051538919.1, WP_025866054.1, WP_027585538.1, WP_025866055.1, WP_027585674.1, WP_036985469.1, WP_025863427.1, WP_025864356.1, WP_025864334.1, WP_027585139.1, WP_025864843.1, WP_027585927.1, WP_025862518.1, WP_027585988.1, WP_027585414.1, WP_036984216.1